KBase model GCF_000015205.1: Propanoate metabolism
Organism: Pyrobaculum islandicum DSM 4184
8 reactions and 11 genes.
The model file names no subsystems; reactions are grouped by the subsystem or pathway that their identifiers have in BiGG, VMH, KEGG or MetaCyc, so a group may be only a fragment of its pathway.

reaction | equation | compartment | EC | gene rule | PMID
propanoyl-CoA:oxaloacetate C-propanoyltransferase (thioester-hydrolysing, 1-carboxyethyl-forming) | CoA + H+ + 2-Methylcitrate ⇌ H2O + Oxaloacetate + Propionyl-CoA | cytosol | 2.3.3.5, 4.1.3.31 | PISL_RS08680 | -
Propanoate:CoA ligase (ADP-forming) | ATP + CoA + Propionate ⇌ ADP + Phosphate + Propionyl-CoA | cytosol | 6.2.1.13 | (acs and PISL_RS01300 and PISL_RS01125) or (PISL_RS02485 and PISL_RS01500 and PISL_RS02480) | -
(2S,3R)-3-hydroxybutane-1,2,3-tricarboxylate pyruvate-lyase (succinate-forming) | Methylisocitrate ⇌ Pyruvate + Succinate | cytosol | 4.1.3.30 | prpB | -
ATP:propanoate adenylyltransferase | PPi + Propionyladenylate → ATP + Propionate | cytosol | 6.2.1.1, 6.2.1.17 | PISL_RS01300 and PISL_RS01125 | -
Propionyladenylate:CoA propionyltransferase | CoA + Propionyladenylate → AMP + H+ + Propionyl-CoA | cytosol | 6.2.1.1, 6.2.1.17 | PISL_RS01300 and PISL_RS01125 | -
2-Hydroxybutane-1,2,3-tricarboxylate hydro-lyase | 2-Methylcitrate ⇌ H2O + cis-2-Methylaconitate | cytosol | 4.2.1.79 | PISL_RS08735 | -
(2S,3R)-3-Hydroxybutane-1,2,3-tricarboxylate hydro-lyase | Methylisocitrate ⇌ H2O + cis-2-Methylaconitate | cytosol | 4.2.1.99 | acnA | -
Acetoacetyl-CoA:acetate CoA-transferase | Acetate + Acetoacetyl-CoA ⇌ Acetyl-CoA + Acetoacetate | cytosol | 2.8.3.-, 2.8.3.8 | PISL_RS01370 | -